Tricarboxylic acid cycle in Pseudoramibacter alactolyticus ATCC 23263

Class: Carbohydrate metabolism. Proteins placed by automatic annotation (unreviewed entries).

Sub-pathway: isocitrate from oxaloacetate
Step 1 of 2: citrate synthase (unknown stereospecificity) (EC 2.3.3.16); citrate (Si)-synthase (EC 2.3.3.1). Genes: HMP0721_0552 (E6MEW9), HMP0721_1733 (E6MI28)
  oxaloacetate + acetyl-CoA + H2O = citrate + CoA + H(+) [RHEA:16845]

Not placed at a step:
Other members. Genes: HMP0721_0341 (E6MEA8)
